Path2Models BMID000000140638: Pentose and glucuronate interconversions
Organism: Nematostella vectensis
12 reactions and 16 genes.
The model assigns no subsystems; reactions are grouped by the KEGG pathway of their KEGG reaction, so a group may be only a fragment of its pathway. Arrows are two-way because the pipeline did not curate directions.

reaction | equation | compartment | EC | gene rule | PMID
D-Ribulose-5-phosphate 3-epimerase | D-xylulose 5-phosphate(2-) ⇌ D-ribulose 5-phosphate(2-) | intracellular | 5.1.3.1 | NEMVE_v1g158372 | -
beta-D-glucuronoside glucuronosohydrolase | acceptor beta-D-glucuronoside + H2O ⇌ D-glucopyranuronate + a primary alcohol | intracellular | 3.2.1.31 | NEMVE_v1g163145 or NEMVE_v1g30997 | -
UDPglucuronate beta-D-glucuronosyltransferase (acceptor-unspecific) | acceptor beta-D-glucuronoside + UDP ⇌ a primary alcohol + UDP-alpha-D-glucuronate(3-) | intracellular | 2.4.1.17 | NEMVE_v1g122091 | -
UDP-glucose:NAD+ 6-oxidoreductase | H2O + UDP-D-glucose(2-) + 2 NAD(+) ⇌ 3 H(+) + 2 NADH(2-) + UDP-alpha-D-glucuronate(3-) | intracellular | 1.1.1.22 | NEMVE_v1g191320 | -
L-Gulonate:NAD+ 3-oxidoreductase | L-gulonate + NAD(+) ⇌ H(+) + NADH(2-) + 3-dehydro-L-gulonate | intracellular | 1.1.1.45 | NEMVE_v1g168735 | -
ATP:D-glucuronate 1-phosphotransferase | H(+) + 1-phosphonato-alpha-D-glucuronate(3-) + ADP ⇌ D-glucopyranuronate + ATP | intracellular | 2.7.1.43 | NEMVE_v1g97802 | -
ATP:D-xylulose 5-phosphotransferase | H(+) + D-xylulose 5-phosphate(2-) + ADP ⇌ ATP + D-Xylulose | intracellular | 2.7.1.17 | NEMVE_v1g179731 | -
D-xylose aldose-ketose-isomerase | D-xylose ⇌ D-Xylulose | intracellular | 5.3.1.5 | NEMVE_v1g229384 | -
Xylitol:NADP+ 4-oxidoreductase (L-xylulose-forming) | H(+) + NADPH + L-Xylulose ⇌ NADP(+) + xylitol | intracellular | 1.1.1.10 | NEMVE_v1g114632 | -
D-xylose:NADP+ 1-oxidoreductase | H(+) + D-xylono-1,5-lactone + NADPH ⇌ D-xylose + NADP(+) | intracellular | 1.1.1.179, 1.1.1.47, 1.3.1.20 | NEMVE_v1g172894 | -
2,5-dioxopentanoate:NADP+ 5-oxidoreductase | H2O + NADP(+) + 2,5-dioxopentanoate ⇌ 2 H(+) + 2-oxoglutarate + NADPH | intracellular | 1.2.1.-, 1.2.1.26, 1.2.1.3 | NEMVE_v1g154509 or NEMVE_v1g170078 or NEMVE_v1g179476 or NEMVE_v1g235302 | -
UTP:alpha-D-glucose-1-phosphate uridylyltransferase | H(+) + diphosphate(3-) + UDP-D-glucose(2-) ⇌ H(+) + UTP (3-) + alpha-D-glucose 1-phosphate(2-) | intracellular | 2.7.7.9 | NEMVE_v1g178554 | -

Genes: NEMVE_v1g158372, NEMVE_v1g163145, NEMVE_v1g30997, NEMVE_v1g179731, NEMVE_v1g229384, NEMVE_v1g114632, NEMVE_v1g168735, NEMVE_v1g178554, NEMVE_v1g122091, NEMVE_v1g191320, NEMVE_v1g97802, NEMVE_v1g172894, NEMVE_v1g154509, NEMVE_v1g170078, NEMVE_v1g179476, NEMVE_v1g235302